Organism: Chondrus crispus
Source: MapMan bin assignment (Mercator4 X4, Ensembl Plants 39)

CKL (2):
CHC_T00005881001, CHC_T00008932001

MapMan bin: Protein modification > phosphorylation > CK kinase superfamily
Identifier: 18.8.4
Parent bin: Protein modification > phosphorylation
Child terms with annotated genes: Protein modification > phosphorylation > CK kinase superfamily > CKL protein kinase (2)
